RBMX: predicted functional interactions
Reactome functional interaction network. Organism: Homo sapiens.

RBMX has a predicted functional interaction (classifier score) with CLTC (0.88), DDX17 (0.88), DDX21 (0.88), KHDRBS1 (0.95), LARP7 (0.92), MAPT (0.91), NONO (0.89), NUCKS1 (0.89), PABPC1 (0.92), PARP1 (0.89), PRMT1 (0.91), RALY (0.92), RBM14 (0.93), RBMXL1 (0.94), RBMY1A1 (0.96), RBMY1E (0.93), RBMY1F (0.93), SAFB (0.88), SFPQ (0.96), SRPK2 (0.89), SRSF10 (0.89), TAF15 (0.92), TARDBP (0.90), THRAP3 (0.89), TOP2A (0.94), TRA2B (0.91).